# Vesicle trafficking > post-Golgi trafficking > vesicle tethering > RAB-GTPase activities > D-class RAB GTPase

Organism: Brassica oleracea
Source: MapMan bin assignment (PLAZA 5.0)

Genes assigned to this bin (9):
BolC8t52926H, BolC1t01083H, BolC9t55813H, BolC3t16776H, BolC2t10888H, BolC7t43633H, BolC8t48500H, BolC7t45391H, BolC1t05295H

Identifier: 22.3.4.1.4
Parent bin: Vesicle trafficking > post-Golgi trafficking > vesicle tethering > RAB-GTPase activities
